Organism: Kandleria vitulina DSM 20405. Proteins placed by automatic annotation (unreviewed entries).

Member: D-alanine--D-alanine ligase (EC 6.3.2.4). Genes: ddl (IV49_GL000516, A0A0R2HJP8)
  2 D-alanine + ATP = D-alanyl-D-alanine + ADP + phosphate + H(+) [RHEA:11224]
Member: UDP-N-acetylmuramate dehydrogenase (EC 1.3.1.98). Genes: murB (IV49_GL000196, A0A0R2HCN9), murB (IV49_GL001680, A0A0R2HCW4)
  UDP-N-acetyl-alpha-D-muramate + NADP(+) = UDP-N-acetyl-3-O-(1-carboxyvinyl)-alpha-D-glucosamine + NADPH + H(+) [RHEA:12248]
Member: glutamate racemase (EC 5.1.1.3). Genes: murI (IV49_GL001079, A0A0R2HF42)
  L-glutamate = D-glutamate [RHEA:12813]
Member: UDP-N-acetylmuramoyl-L-alanine--D-glutamate ligase (EC 6.3.2.9). Genes: murD (IV49_GL000194, A0A0R2HFG8)
  UDP-N-acetyl-alpha-D-muramoyl-L-alanine + D-glutamate + ATP = UDP-N-acetyl-alpha-D-muramoyl-L-alanyl-D-glutamate + ADP + phosphate + H(+) [RHEA:16429]
Member: UDP-N-acetylglucosamine 1-carboxyvinyltransferase (EC 2.5.1.7). Genes: murA (IV49_GL000012, A0A0R2HEC1)
  phosphoenolpyruvate + UDP-N-acetyl-alpha-D-glucosamine = UDP-N-acetyl-3-O-(1-carboxyvinyl)-alpha-D-glucosamine + phosphate [RHEA:18681]
Member: UDP-N-acetylmuramoyl-L-alanyl-D-glutamate--2,6-diaminopimelate ligase (EC 6.3.2.13). Genes: murE (IV49_GL000072, A0A0R2HEE4)
  UDP-N-acetyl-alpha-D-muramoyl-L-alanyl-D-glutamate + meso-2,6-diaminopimelate + ATP = UDP-N-acetyl-alpha-D-muramoyl-L-alanyl-gamma-D-glutamyl-meso-2,6-diaminopimelate + ADP + phosphate + H(+) [RHEA:23676]
Member: UDP-N-acetylmuramoyl-tripeptide--D-alanyl-D-alanine ligase (EC 6.3.2.10). Genes: murF (IV49_GL000517, A0A0R2HBT6)
  D-alanyl-D-alanine + UDP-N-acetyl-alpha-D-muramoyl-L-alanyl-gamma-D-glutamyl-meso-2,6-diaminopimelate + ATP = UDP-N-acetyl-alpha-D-muramoyl-L-alanyl-gamma-D-glutamyl-meso-2,6-diaminopimeloyl-D-alanyl-D-alanine + ADP + phosphate + H(+) [RHEA:28374]
Member: phospho-N-acetylmuramoyl-pentapeptide-transferase (EC 2.7.8.13). Genes: mraY (IV49_GL000193, A0A0R2HJ15)
  UDP-N-acetyl-alpha-D-muramoyl-L-alanyl-gamma-D-glutamyl-meso-2,6-diaminopimeloyl-D-alanyl-D-alanine + di-trans,octa-cis-undecaprenyl phosphate = di-trans,octa-cis-undecaprenyl diphospho-N-acetyl-alpha-D-muramoyl-L-alanyl-D-glutamyl-meso-2,6-diaminopimeloyl-D-alanyl-D-alanine + UMP [RHEA:28386]
Member: undecaprenyldiphospho-muramoylpentapeptide beta-N-acetylglucosaminyltransferase (EC 2.4.1.227). Genes: murG (IV49_GL000195, A0A0R2HKJ7)
  di-trans,octa-cis-undecaprenyl diphospho-N-acetyl-alpha-D-muramoyl-L-alanyl-D-glutamyl-meso-2,6-diaminopimeloyl-D-alanyl-D-alanine + UDP-N-acetyl-alpha-D-glucosamine = di-trans,octa-cis-undecaprenyl diphospho-[N-acetyl-alpha-D-glucosaminyl-(1->4)]-N-acetyl-alpha-D-muramoyl-L-alanyl-D-glutamyl-meso-2,6-diaminopimeloyl-D-alanyl-D-alanine + UDP + H(+) [RHEA:31227]
Other members. Genes: IV49_GL000496 (A0A0R2HAD7), IV49_GL000386 (A0A0R2HAU5), IV49_GL001399 (A0A0R2HCX7), IV49_GL000759 (A0A0R2HFG3), IV49_GL001242 (A0A0R2HNL4)

Pathway: peptidoglycan biosynthesis (cell wall biogenesis) in Kandleria vitulina DSM 20405.
